Phosphatidylserine biosynthesis in Dufourea novaeangliae

Class: Phospholipid metabolism. Proteins placed by automatic annotation (unreviewed entries).

Member: L-serine-phosphatidylethanolamine phosphatidyltransferase (EC 2.7.8.29). Genes: WN55_04898 (A0A154PM90)
  a 1,2-diacyl-sn-glycero-3-phosphoethanolamine + L-serine = a 1,2-diacyl-sn-glycero-3-phospho-L-serine + ethanolamine [RHEA:27606]
